# Protein modification > phosphorylation > STE kinase superfamily

Organism: Cyanidioschyzon merolae
Source: MapMan bin assignment (Mercator4 X4, Ensembl Plants 39)

Protein modification > phosphorylation > STE kinase superfamily > MAP3K-MEKK kinase (1):
CYME_CMS384C

Protein modification > phosphorylation > STE kinase superfamily > MAP4K kinase (2):
CYME_CMQ204C, CYME_CMS345C

Protein modification > phosphorylation > STE kinase superfamily > MAP3K-WNK kinase (1):
- CYME_CMR183C (WNK-like protein kinase)

Identifier: 18.8.2
Parent bin: Protein modification > phosphorylation
Child terms with annotated genes: Protein modification > phosphorylation > STE kinase superfamily > MAP3K-MEKK kinase (1); Protein modification > phosphorylation > STE kinase superfamily > MAP4K kinase (2); Protein modification > phosphorylation > STE kinase superfamily > MAP3K-WNK kinase (1)
